A KEGG organism pathway
Organism: Klebsiella variicola DSM 15968 (Prokaryotes > Bacteria > Enterobacteria > Klebsiella)
Derived from the reference map by orthology, which does not show that the pathway is active here.

## Genes
  SP68_15945: DNA-directed RNA polymerase subunit beta [K03043; EC 2.7.7.6]
  SP68_15950: DNA-directed RNA polymerase subunit beta' [K03046; EC 2.7.7.6]
  SP68_12635: DNA-directed RNA polymerase subunit alpha [K03040; EC 2.7.7.6]
  SP68_14175: DNA-directed RNA polymerase subunit omega [K03060; EC 2.7.7.6]

Name of this pathway: RNA polymerase - Klebsiella variicola DSM 15968
KEGG pathway kvq03020
Class: Genetic Information Processing > Transcription
